Target: Prex1
Organism: Rattus norvegicus (translated from human by orthology)
Identifier: A0A8I6GLR6

Regulation collected from pathway and interaction resources:
- A0A8I6ANY0 activates Prex1 [ACSN, Wang; PMID 11955434, 12297047, 16847462, 17430994, 21640127, 21736902]
- A6HZV1 activates Prex1 [ACSN, Wang; PMID 11955434, 12297047, 16847462, 17430994, 21640127, 21736902]
- A6I1C1 activates Prex1 [ACSN, KEGG, Wang; PMID 11955434, 12297047, 16847462, 17430994, 21640127, 21736902]
- A6I2C5 activates Prex1 [ACSN, Wang; PMID 11955434, 12297047, 16847462, 17430994, 21640127, 21736902]
- A6K2B2 activates Prex1 [ACSN, Wang; PMID 11955434, 12297047, 16847462, 17430994, 21640127, 21736902]
- Gnb1 (Guanine nucleotide-binding protein G(I)/G(S)/G(T) subunit beta-1) activates Prex1 [ACSN, Wang; PMID 11955434, 12297047, 16847462, 17430994, 21640127, 21736902]
- Gnb2 (Guanine nucleotide-binding protein G(I)/G(S)/G(T) subunit beta-2) activates Prex1 [ACSN, Wang; PMID 11955434, 12297047, 16847462, 17430994, 21640127, 21736902]
- Gnb3 (Guanine nucleotide-binding protein G(I)/G(S)/G(T) subunit beta-3) activates Prex1 [ACSN, Wang; PMID 11955434, 12297047, 16847462, 17430994, 21640127, 21736902]
- Gnb4 (Guanine nucleotide-binding protein subunit beta-4) activates Prex1 [ACSN, Wang; PMID 11955434, 12297047, 16847462, 17430994, 21640127, 21736902]
- Gng10-ps1 activates Prex1 [ACSN, Wang; PMID 11955434, 12297047, 16847462, 17430994, 21640127, 21736902]
- Gng11 (Guanine nucleotide-binding protein G(I)/G(S)/G(O) subunit gamma-11) activates Prex1 [ACSN, Wang; PMID 11955434, 12297047, 16847462, 17430994, 21640127, 21736902]
- Gng5 (Guanine nucleotide-binding protein G(I)/G(S)/G(O) subunit gamma-5) activates Prex1 [ACSN, Wang; PMID 11955434, 12297047, 16847462, 17430994, 21640127, 21736902]
- Gng5 activates Prex1 [ACSN, Wang; PMID 11955434, 12297047, 16847462, 17430994, 21640127, 21736902]
- Pik3cg activates Prex1 [ACSN, KEGG-MEDICUS, Wang; PMID 11955434, 12297047, 16847462, 17430994, 21640127, 21736902]
- Pik3r5 activates Prex1 [ACSN, KEGG-MEDICUS, Wang; PMID 11955434, 12297047, 16847462, 17430994, 21640127, 21736902]
- Prkaca inhibits Prex1 [PhosphoSite, TCRcuration, iPTMnet; PMID 22242915, 26797121, 32661198, 16301320, 23109003]
- Prkacb inhibits Prex1 [TCRcuration; PMID 16301320, 23109003]
- Prkx inhibits Prex1 [TCRcuration; PMID 16301320, 23109003]
- Auts2 activates Prex1 [SIGNOR; PMID 25533347]
- Myc (Myc proto-oncogene protein) inhibits Prex1 [SPIKE; PMID 17093053]
- Ppp1ca (Serine/threonine-protein phosphatase PP1-alpha catalytic subunit) activates Prex1 [SIGNOR; PMID 22242915]
- Prkcd acts on Prex1 [PhosphoSite, Sparser; PMID 27788493]
- Signalling regulators without a cited paper, each activates Prex1: A6I5C4, A6JZ71, Pik3ca, Pik3cd, Pik3r2 [Wang]; Pik3r6 [KEGG-MEDICUS]
- Esr1 regulates transcription of Prex1 [HTRIdb, PAZAR, ReMap, DoRothEA confidence B; PMID 18414489]
- Foxp3 regulates transcription of Prex1 [HTRIdb; PMID 20554955]
- Sp1 (Transcription factor Sp1) induces transcription of Prex1 [ExTRI, NTNU.Curated; PMID 21636851]
- Binding partners, no direction known: Cdc42 [DIP, HINT; PMID 27150042, 32203420]; Mtor [InnateDB, IntAct, Lit-BM-17, SPIKE; PMID 17565979]; Rictor [HINT, IntAct; PMID 17565979, 21339740]; Rptor [HINT, InnateDB; PMID 17565979, 21339740]